A KEGG organism pathway
Organism: Arcobacter suis (Prokaryotes > Bacteria > Campylobacterota > Arcobacter)
Projected from a reference pathway through KEGG orthologs, so not all of it need apply to this organism.

Interactions and regulation (reference wiring, genes placed by orthology):
* Key: -> activation, -| inhibition, => induced expression, =| repressed expression, --- binding, -+- dissociation, ..> indirect effect, -/- lost interaction, ... state change.
* cheA -> cheY1/cheY2/ASUIS_1215 [cheY]; cheB; cheV (phosphorylation)
* cheB -> ASUIS_0870 [mcp] group (ASUIS_0870 [mcp], ASUIS_1471 [mcp], ASUIS_0044 [mcp], ASUIS_0476 [mcp], ASUIS_0942 [mcp], ASUIS_0967 [mcp], ASUIS_1106 [mcp], ASUIS_1246 [mcp], ASUIS_1422 [mcp], ASUIS_1475 [mcp], ASUIS_1476 [mcp], ASUIS_1892 [mcp], ASUIS_1943 [mcp], ASUIS_1945 [mcp], ASUIS_1946 [mcp], ASUIS_2094 [mcp], ASUIS_2199 [mcp], ASUIS_2210 [mcp], ASUIS_2580 [mcp], ASUIS_2610 [mcp], ASUIS_0030 [mcp]) (demethylation, inhibition)
* ASUIS_0870 [mcp] group -> the complex of cheW + cheA
* cheY1/cheY2/ASUIS_1215 [cheY] ..> the complex of fliY/fliN + fliM + fliG
* cheY1/cheY2/ASUIS_1215 [cheY] -+- cheC
* cheC --- cheD
* cheD -> ASUIS_0870 [mcp] group
* the complex of fliY/fliN + fliM + fliG ..> the complex of motA + motB/ASUIS_0369 [motB]
* cheR -> ASUIS_0870 [mcp] group (methylation, inhibition)
* fliY/fliN -| cheY1/cheY2/ASUIS_1215 [cheY] (dephosphorylation)
* D-Ribose -> ASUIS_0266 [rbsB]

Genes:
* ASUIS_0870: MCP-domain signal transduction protein (DUF3365 domain) [K03406]
* ASUIS_1471: MCP-domain signal transduction protein (DUF3365 domain) [K03406]
* ASUIS_0044: MCP-domain signal transduction protein [K03406]
* ASUIS_0476: Cache sensor-containing MCP-domain signal transduction protein [K03406]
* ASUIS_0942: 4HB sensor-containing MCP-domain signal transduction protein [K03406]
* ASUIS_0967: MCP-domain signal transduction protein [K03406]
* ASUIS_1106: MCP-domain signal transduction protein [K03406]
* ASUIS_1246: MCP-domain signal transduction protein [K03406]
* ASUIS_1422: Cache sensor-containing MCP-domain signal transduction protein (chemoreceptor zinc-binding domain) [K03406]
* ASUIS_1475: MCP-domain signal transduction protein [K03406]
* ASUIS_1476: 4HB sensor-containing MCP-domain signal transduction protein [K03406]
* ASUIS_1892: Cache sensor-containing MCP-domain signal transduction protein [K03406]
* ASUIS_1943: MCP-domain signal transduction protein [K03406]
* ASUIS_1945: 4HB sensor-containing MCP-domain signal transduction protein [K03406]
* ASUIS_1946: MCP-domain signal transduction protein [K03406]
* ASUIS_2094: Cache sensor-containing MCP-domain signal transduction protein [K03406]
* ASUIS_2199: Cache sensor-containing MCP-domain signal transduction protein [K03406]
* ASUIS_2210: MCP-domain signal transduction protein [K03406]
* ASUIS_2580: MCP-domain signal transduction protein [K03406]
* ASUIS_2610: MCP-domain signal transduction protein [K03406]
* ASUIS_0030: PAS sensor-containing MCP-domain signal transduction protein [K03406]
* ASUIS_0266: ABC transporter, periplasmic substrate-binding protein [K10439]
* cheA (ASUIS_1293): chemotaxis sensory histidine kinase [K03407; EC 2.7.13.3]
* cheW (ASUIS_0544): purine-binding chemotaxis protein CheW [K03408]
* ASUIS_1215: two-component system response regulator [K03413]
* cheY1 (ASUIS_1292): chemotaxis regulatory protein [K03413]
* cheY2 (ASUIS_2182): chemotaxis regulatory protein [K03413]
* cheC (ASUIS_1214): response regulator phosphatase [K03410]
* cheB (ASUIS_1296): MCP protein-glutamate methylesterase (signal receiver domain) [K03412; EC 3.1.1.61, 3.5.1.44]
* cheV (ASUIS_0721): chemotaxis signal transduction protein CheV [K03415]
* cheD (ASUIS_1295): chemotaxis protein CheD [K03411; EC 3.5.1.44]
* cheR (ASUIS_1294): MCP protein methyltransferase [K00575; EC 2.1.1.80]
* fliG (ASUIS_2177): flagellar motor switch C-ring protein FliG [K02410]
* fliM (ASUIS_0276): flagellar motor switch C-ring protein FliM [K02416]
* fliY (ASUIS_2168): flagellar motor switch C-ring protein FliY [K02417]
* fliN (ASUIS_2175): flagellar motor switch C-ring protein FliN [K02417]
* motA (ASUIS_2217): flagellar motor stator protein [K02556]
* motB (ASUIS_2216): flagellar motor stator protein [K02557]
* ASUIS_0369: OmpA domain-containing protein [K02557]

Name of this pathway: Bacterial chemotaxis - Arcobacter suis
KEGG pathway asui02030
Class: Cellular Processes > Cell motility

Chemotaxis is the process by which cells sense chemical gradients in their environment and then move towards more favorable conditions. In chemotaxis, events at the receptors control autophosphorylation of the CheA histidine kinase, and the phosphohistidine is the substrate for the response regulator CheY, which catalyzes the transfer of the phosphoryl group to a conserved aspartate. The resulting CheY-P can interact with the switch mechanism in the motor. This interaction causes a change in behavior, such as in direction or speed of rotation of flagella.
